Organism: Legionella fallonii LLAP-10. Proteins placed by automatic annotation (unreviewed entries).

Sub-pathway: D-ribose 5-phosphate from D-ribulose 5-phosphate (non-oxidative stage)
Step 1 of 1: ribose-5-phosphate isomerase (EC 5.3.1.6). Genes: rpiA (LFA_0119, A0A098G0W0)
  aldehydo-D-ribose 5-phosphate = D-ribulose 5-phosphate [RHEA:14657]

Sub-pathway: D-ribulose 5-phosphate from D-glucose 6-phosphate (oxidative stage)
Step 1 of 3: glucose-6-phosphate dehydrogenase (NADP(+)) (EC 1.1.1.49); glucose-6-phosphate dehydrogenase [NAD(P)(+)] (EC 1.1.1.363). Genes: zwf (LFA_2696, A0A098G6E4)
  D-glucose 6-phosphate + NADP(+) = 6-phospho-D-glucono-1,5-lactone + NADPH + H(+) [RHEA:15841]
Step 2 of 3: 6-phosphogluconolactonase (EC 3.1.1.31). Genes: pgl (LFA_2695, A0A098G6I8)
  6-phospho-D-glucono-1,5-lactone + H2O = 6-phospho-D-gluconate + H(+) [RHEA:12556]

Pathway: pentose phosphate pathway (carbohydrate degradation) in Legionella fallonii LLAP-10.
